PlantSEED subsystem: UDP-L-rhamnose Biosynthesis

Organism: Spirodela polyrhiza. PlantSEED functional roles with their genes and reactions; genes were assigned by protein similarity to curated Arabidopsis enzymes.

UDP-glucose 4,6-dehydratase (EC 4.2.1.76)
  genes: Spipo0G0113900
  UDP-glucose => H2O + UDP-4-oxo-6-deoxy-D-glucose
UDP-4-dehydro-rhamnose reductase (EC 1.1.1.-)
  genes: Spipo0G0113900, Spipo11G0028700
  NADPH + H+ + UDP-4-oxo-6-deoxy-D-glucose <=> NADP + UDP-L-rhamnose

Class: Carbohydrates

MetaCyc pathways covered: UDP-β-L-rhamnose biosynthesis